# Cell cycle organisation > cytokinesis > phragmoplast microtubule organization > protein kinase (RUK)

Organism: Micromonas commoda
Source: MapMan bin assignment (PLAZA 5.0)

Genes assigned to this bin (1):
- MCO07G673

Identifier: 13.4.3.3
Parent bin: Cell cycle organisation > cytokinesis > phragmoplast microtubule organization
